One subsystem of EMBL GEMs Ohtaekwangia koreensis DSM 25262, a genome-scale metabolic model of Ohtaekwangia koreensis DSM 25262: 71 reactions and 5 genes.
The model file names no subsystems; reactions are grouped by the subsystem or pathway that their identifiers have in BiGG, VMH, KEGG or MetaCyc, so a group may be only a fragment of its pathway.

- 5-Dehydro-D-gluconate [extracellular space] <=> 5-Dehydro-D-gluconate [periplasm]. 5-Dehydro-D-gluconate transport via diffusion (extracellular to periplasm), no gene assigned.
- Acetate [extracellular space] <=> Acetate [periplasm]. Acetate transport via diffusion (extracellular to periplasm), encoded by WP_079684904.1 or WP_079686660.1.
- D-Alanyl-D-alanine [extracellular space] <=> D-Alanyl-D-alanine [periplasm]. D-alanyl-D-alanine (DalaDala) transport via diffusion (extracellular to periplasm), no gene assigned.
- L-Asparagine [extracellular space] <=> L-Asparagine [periplasm]. L-asparagine transport via diffusion (extracellular to periplasm), no gene assigned.
- Arsenite [extracellular space] <=> Arsenite [periplasm]. Arsenite transport via diffusion (extracellular to periplasm), no gene assigned.
- L-Aspartate [extracellular space] <=> L-Aspartate [periplasm]. L-aspartate transport via diffusion (extracellular to periplasm), no gene assigned.
- Butyrate (n-C4:0) [extracellular space] <=> Butyrate (n-C4:0) [periplasm]. Butyrate transport via diffusion (extracellular to periplasm), encoded by WP_079684904.1 or WP_079686660.1.
- Calcium [extracellular space] <=> Calcium [periplasm]. Calcium (Ca+2) transport via diffusion (extracellular to periplasm) (EC 3.6.3.8), encoded by WP_079684904.1 or WP_079686660.1.
- Cadmium [extracellular space] <=> Cadmium [periplasm]. Cadmium (Cd+2) transport via diffusion (extracellular to periplasm), encoded by WP_079684904.1 or WP_079686660.1.
- Cys-Gly [extracellular space] <=> Cys-Gly [periplasm]. L-Cysteinylglycine transport via diffusion (extracellular to periplasm), no gene assigned.
- Cellobiose [extracellular space] <=> Cellobiose [periplasm]. Cellobiose transport transport via diffusion extracellular to periplasm, encoded by WP_079689911.1.
- Cellobiose [periplasm] => Cellobiose [cytosol]. Cellobiose transport via permease, no gene assigned.
- Chloride [extracellular space] <=> Chloride [periplasm]. Chloride (Cl-1) transport via diffusion (extracellular to periplasm), encoded by WP_079684904.1 or WP_079686660.1.
- CO2 [extracellular space] <=> CO2 [periplasm]. CO2 transport via diffusion (extracellular to periplasm), encoded by WP_079684904.1 or WP_079686660.1.
- Co2+ [extracellular space] <=> Co2+ [periplasm]. Cobalt (Co+2) transport via diffusion (extracellular to periplasm), encoded by WP_079684904.1 or WP_079686660.1.
- Cu2+ [extracellular space] <=> Cu2+ [periplasm]. Copper (Cu+2) transport via diffusion (extracellular to periplasm), encoded by WP_079684904.1 or WP_079686660.1.
- L-Cysteine [extracellular space] <=> L-Cysteine [periplasm]. L-cysteine transport via diffusion (extracellular to periplasm), no gene assigned.
- D-Alanine [extracellular space] <=> D-Alanine [periplasm]. D-Alanine transport via diffusion (extracellular to periplasm), no gene assigned.
- D Arabinose [extracellular space] <=> D Arabinose [periplasm]. D-arabinose transport via diffusion (extracellular to periplasm), encoded by WP_079689911.1.
- Decanoate (n-C10:0) [extracellular space] <=> Decanoate (n-C10:0) [periplasm]. Decanoate transport via diffusion (extracellular to periplasm), no gene assigned.
- Deoxyguanosine [extracellular space] <=> Deoxyguanosine [periplasm]. Deoxyguanosine transport via diffusion (extracellular to periplasm), no gene assigned.
- Deoxyinosine [extracellular space] <=> Deoxyinosine [periplasm]. Deoxyinosine transport via diffusion (extracellular to periplasm), no gene assigned.
- Ethanol [extracellular space] <=> Ethanol [periplasm]. Ethanol transport via diffusion (extracellular to periplasm), encoded by WP_079684904.1 or WP_079686660.1.
- Fe2+ [extracellular space] <=> Fe2+ [periplasm]. Iron (II) transport via diffusion (extracellular to periplasm), encoded by WP_079684904.1 or WP_079686660.1.
- Fe3+ [extracellular space] <=> Fe3+ [periplasm]. Iron (III) transport via diffusion (extracellular to periplasm), encoded by WP_079684904.1 or WP_079686660.1.
- Formate [extracellular space] <=> Formate [periplasm]. Formate transport via diffusion (extracellular to periplasm), encoded by WP_079684904.1 or WP_079686660.1.
- D-Fructose [extracellular space] <=> D-Fructose [periplasm]. D-fructose transport via diffusion (extracellular to periplasm), no gene assigned.
- L-Fucose [extracellular space] <=> L-Fucose [periplasm]. L-fucose transport via diffusion (extracellular to periplasm), no gene assigned.
- Fumarate [extracellular space] <=> Fumarate [periplasm]. Fumarate transport via diffusion (extracellular to periplasm), no gene assigned.
- Sn-Glycero-3-phosphoethanolamine [extracellular space] <=> Sn-Glycero-3-phosphoethanolamine [periplasm]. Glycero-3-phosphoethanolamine transport via diffusion (extracellular to periplasm), no gene assigned.
- Glycerophosphoglycerol [extracellular space] <=> Glycerophosphoglycerol [periplasm]. Glycerophoglycerol transport via diffusion (extracellular to periplasm), no gene assigned.
- D-Galactose [extracellular space] <=> D-Galactose [periplasm]. D-galactose transport via diffusion (extracellular to periplasm), no gene assigned.
- D-Galacturonate [extracellular space] <=> D-Galacturonate [periplasm]. D-galacturonate transport via diffusion (extracellular to periplasm), encoded by WP_079684904.1 or WP_079686660.1.
- D-Glucuronate [extracellular space] <=> D-Glucuronate [periplasm]. D-glucuronat transport via diffusion (extracellular to periplasm), encoded by WP_079684904.1 or WP_079686660.1.
- L-Glutamine [extracellular space] <=> L-Glutamine [periplasm]. L-glutamine transport via diffusion (extracellular to periplasm), no gene assigned.
- Glycerol 3-phosphate [extracellular space] <=> Glycerol 3-phosphate [periplasm]. Glycerol-3-phosphate transport via diffusion (extracellular to periplasm), no gene assigned.
- Glycerol [extracellular space] <=> Glycerol [periplasm]. Glycerol transport via diffusion (extracellular to periplasm), encoded by WP_079684904.1 or WP_079686660.1.
- Guanosine [extracellular space] <=> Guanosine [periplasm]. Guanosine transport via diffusion (extracellular to periplasm), no gene assigned.
- Reduced glutathione [extracellular space] <=> Reduced glutathione [periplasm]. Glutathione transport via diffusion (extracellular to periplasm), no gene assigned.
- H2O [extracellular space] <=> H2O [periplasm]. H2O transport via diffusion (extracellular to periplasm), encoded by WP_079684904.1 or WP_079686660.1 or WP_079687499.1 or WP_079689795.1 (can also be spontaneous).
- H2 [extracellular space] <=> H2 [periplasm]. Hydrogen transport via diffusion (extracellular to periplasm), encoded by WP_079684904.1 or WP_079686660.1.
- H+ [extracellular space] <=> H+ [periplasm]. Proton transport via diffusion (extracellular to periplasm), encoded by WP_079684904.1 or WP_079686660.1.
- Hexanoate (n-C6:0) [extracellular space] <=> Hexanoate (n-C6:0) [periplasm]. Hexanoate transport via diffusion (extracellular to periplasm), no gene assigned.
- Hypoxanthine [extracellular space] <=> Hypoxanthine [periplasm]. Hypoxanthine transport via diffusion (extracellular to periplasm), encoded by WP_079684904.1 or WP_079686660.1.
- L-Idonate [extracellular space] <=> L-Idonate [periplasm]. L-idonate transport via diffusion (extracellular to periplasm), no gene assigned.
- Potassium [extracellular space] <=> Potassium [periplasm]. Potassium transport via diffusion (extracellular to periplasm), encoded by WP_079684904.1 or WP_079686660.1.
- Lactose [extracellular space] <=> Lactose [periplasm]. Lactose transport via diffusion (extracellular to periplasm), no gene assigned.
- L-Leucine [extracellular space] <=> L-Leucine [periplasm]. L-leucine transport via diffusion (extracellular to periplasm), encoded by WP_079684904.1 or WP_079686660.1.
- L-Lyxose [extracellular space] <=> L-Lyxose [periplasm]. L-Lyxose transport via diffusion (extracellular to periplasm), no gene assigned.
- L-Malate [extracellular space] <=> L-Malate [periplasm]. Malate transport via diffusion (extracellular to periplasm), no gene assigned.
- Melibiose [extracellular space] <=> Melibiose [periplasm]. Melibiose transport via diffusion (extracellular to periplasm), no gene assigned.
- Methanol [extracellular space] <=> Methanol [periplasm]. Methanol transport via diffusion (extracellular to periplasm), encoded by WP_079684904.1 or WP_079686660.1.
- Magnesium [extracellular space] <=> Magnesium [periplasm]. Magnesium (Mg+2) transport via diffusion (extracellular to periplasm), encoded by WP_079684904.1 or WP_079686660.1.
- Mn2+ [extracellular space] <=> Mn2+ [periplasm]. Manganese (Mn+2) transport via diffusion (extracellular to periplasm), encoded by WP_079684904.1 or WP_079686660.1.
- Sodium [extracellular space] <=> Sodium [periplasm]. Sodium transport via diffusion (extracellular to periplasm), encoded by WP_079684904.1 or WP_079686660.1.
- Ammonium [extracellular space] <=> Ammonium [periplasm]. Ammonia transport via diffusion (extracellular to periplasm), encoded by WP_079684904.1 or WP_079686660.1 (can also be spontaneous).
- Nickel [extracellular space] <=> Nickel [periplasm]. Nickel transport via diffusion (extracellular to periplasm), encoded by WP_079684904.1 or WP_079686660.1.
- Nitrite [extracellular space] <=> Nitrite [periplasm]. Nitrite transport via diffusion (extracellular to periplasm), encoded by WP_079684904.1 or WP_079686660.1.
- Nitrate [extracellular space] <=> Nitrate [periplasm]. Nitrate transport via diffusion (extracellular to periplasm), encoded by WP_079684904.1 or WP_079686660.1.
- Octanoate (n-C8:0) [extracellular space] <=> Octanoate (n-C8:0) [periplasm]. Octanoate transport via diffusion (extracellular to periplasm), no gene assigned.
- Orotate [extracellular space] <=> Orotate [periplasm]. Orotate transport via diffusion (extracellular to periplasm), no gene assigned.
- Phosphate [extracellular space] <=> Phosphate [periplasm]. Phosphate transport via diffusion (extracellular to periplasm), encoded by WP_079684904.1 or WP_079686660.1.
- Propionate (n-C3:0) [extracellular space] <=> Propionate (n-C3:0) [periplasm]. Propionate transport via diffusion, encoded by WP_079684904.1 or WP_079686660.1.
- Pyruvate [extracellular space] <=> Pyruvate [periplasm]. Pyruvate transport via diffusion (extracellular to periplasm), encoded by WP_079684904.1 or WP_079686660.1.
- Raffinose [extracellular space] <=> Raffinose [periplasm]. Raffinose transport transport via diffusion extracellular to periplasm, encoded by WP_079689911.1.
- L-Rhamnose [extracellular space] <=> L-Rhamnose [periplasm]. L-rhamnose transport via diffusion (extracellular to periplasm), no gene assigned.
- Shikimate [extracellular space] <=> Shikimate [periplasm]. Shikimate transport via diffusion (extracellular to periplasm), no gene assigned.
- Sulfate [extracellular space] <=> Sulfate [periplasm]. Sulfate transport via diffusion (extracellular to periplasm), encoded by WP_079684904.1 or WP_079686660.1.
- Succinate [extracellular space] <=> Succinate [periplasm]. Succinate transport via diffusion (extracellular to periplasm), no gene assigned.
- L-Valine [extracellular space] <=> L-Valine [periplasm]. L-valine transport via diffusion (extracellular to periplasm), encoded by WP_079684904.1 or WP_079686660.1.
- Zinc [extracellular space] <=> Zinc [periplasm]. Zinc (Zn+2) transport via diffusion (extracellular to periplasm), encoded by WP_079684904.1 or WP_079686660.1.

Subsystem: Transport, Outer Membrane Porin